Organism: Equus caballus. Proteins placed by automatic annotation (unreviewed entries).

Other members. Genes: PIAS2 (F6PKM7), PIAS3 (F6RAQ9), PIAS1 (F6TYJ7), PIAS4 (F6Z824), NSMCE2 (F6ZBD1), UBA2 (F7CZK0), K9KBR7, K9KDD7, L7MS94

Pathway: protein sumoylation (protein modification) in Equus caballus.
